Pentose and glucuronate interconversions - Candidatus Malacoplasma girerdii
KEGG pathway mgj00040
Organism: Candidatus Malacoplasma girerdii (Prokaryotes > Bacteria > Mycoplasmatota > Malacoplasma)
The steps and any description are KEGG's general ones. This genome's genes are matched to them by orthology.
Only part of this genome's gene assignments is listed here.
Class: Metabolism > Carbohydrate metabolism

Reactions:
  D-Ribulose 5-phosphate <=> D-Xylulose 5-phosphate (R01529, EC 5.1.3.1). Catalysed by ribulose-phosphate 3-epimerase: rpe (MGM1_0690).
